Type II secretion/Type IV pili in Desulfoluna limicola ASN36

Genome GCF_021654575.1 (Thermodesulfobacteriota); 18 of 27 orthologous groups present.

- FimT, Type IV pilus assembly protein FimT or FimU (COG4970): L6434_RS01755 (WP_236891017.1, 188 aa), L6434_RS04295 (WP_236891524.1, 158 aa), L6434_RS13385 (WP_236888562.1, 156 aa), L6434_RS13415 (WP_236888568.1, 156 aa), L6434_RS13445 (WP_236888574.1, 156 aa), L6434_RS20025 (WP_236889896.1, 170 aa), L6434_RS23705 (WP_236890600.1, 171 aa), L6434_RS23730 (WP_236890605.1, 168 aa)
- GspC, Type II secretion system/type IV pili GspC/PulC/PilP protein, contains PDZ domain (COG3031): L6434_RS01790 (WP_236891025.1, 293 aa)
- GspD, Type II/type III secretion systems/type IV pilus secretin GspD/PulD/PilQ/YscC/InvG/EscC/HrcC,GspD/ SctC family (COG1450): L6434_RS01795 (WP_236891026.1, 723 aa)
- GspE, Type II secretion system/type IV pilus assembly ATPase GspE/PulE/PilB (COG2804): L6434_RS01800 (WP_236891027.1, 575 aa), L6434_RS02370 (WP_236891157.1, 765 aa), L6434_RS06910 (WP_236892117.1, 794 aa), L6434_RS13380 (WP_236888561.1, 596 aa), L6434_RS17115 (WP_236889328.1, 760 aa), L6434_RS19475 (WP_236889798.1, 798 aa)
- GspF, Type II secretion system/type IV pilus membrane platform protein GspF/PulF/PilC (COG1459): L6434_RS01820 (WP_236891032.1, 409 aa), L6434_RS03420 (WP_236891361.1, 402 aa)
- GspL, Type II secretion system/type IV pilus alignment protein GspL/PulL/PilM (COG4972): L6434_RS16920 (WP_236889291.1, 355 aa)
- GspM, Type II secretion system/type IV pilus alignment protein GspM/PulM/PilN (COG3166): L6434_RS16915 (WP_236889290.1, 195 aa)
- GspO, Type II secretion system/type IV prepilin peptidase GspO/PulO/PilD (COG1989): L6434_RS07035 (WP_236892143.1, 257 aa)
- GspO, Type II secretion system/type IV prepilin peptidase GspO/PulO/PilD (COG2165): L6434_RS01750 (WP_236891016.1, 149 aa), L6434_RS01765 (WP_236891019.1, 226 aa)
- ComE, Type II secretion system/DNA uptake membrane channel ComE/HofQ (COG4796): L6434_RS16900 (WP_236889287.1, 785 aa)
- PilO, Type II secretion system/type IV pilus alignment protein PilO (COG3167): L6434_RS16910 (WP_236889289.1, 173 aa)
- PilE, Type IV pilus minor pilin/pseudopilin PilE (COG4968): L6434_RS01410 (WP_255718981.1, 129 aa), L6434_RS24165 (WP_276574666.1, 121 aa), L6434_RS24310 (WP_276574638.1, 165 aa)
- PilF, Type IV pilus assembly pilotin PilF, contains TPR repeats (COG3063): L6434_RS05930 (WP_236891863.1, 780 aa), L6434_RS13105 (WP_236888509.1, 686 aa), L6434_RS16895 (WP_236889286.1, 251 aa), L6434_RS18305 (WP_236889573.1, 207 aa)
- PilT, Type IV pilus retraction ATPase PilT/PilU (COG2805): L6434_RS12135 (WP_236888310.1, 352 aa), L6434_RS12140 (WP_236888311.1, 355 aa), L6434_RS14465 (WP_236888789.1, 537 aa), L6434_RS22330 (WP_236890330.1, 360 aa), L6434_RS22335 (WP_236890331.1, 389 aa)
- PilV, Type IV pilus minor pilin/pseudopilin PilV (COG4967): L6434_RS01760 (WP_236891018.1, 137 aa), L6434_RS04305 (WP_236891526.1, 161 aa), L6434_RS13395 (WP_236888564.1, 133 aa), L6434_RS13425 (WP_236888570.1, 146 aa), L6434_RS13455 (WP_236888576.1, 133 aa), L6434_RS20015 (WP_236889894.1, 133 aa), L6434_RS23715 (WP_236890602.1, 149 aa), L6434_RS23740 (WP_236890607.1, 165 aa)
- PilW, Type IV pilus minor pilin/pseudopilin PilW (COG4966): L6434_RS04300 (WP_236891525.1, 224 aa), L6434_RS13390 (WP_236888563.1, 219 aa), L6434_RS13420 (WP_236888569.1, 214 aa), L6434_RS13450 (WP_236888575.1, 212 aa), L6434_RS20020 (WP_236889895.1, 231 aa), L6434_RS23735 (WP_236890606.1, 332 aa)
- PilX, Type IV pilus assembly protein PilX (COG4726): L6434_RS23745 (WP_236890608.1, 200 aa)
- PilY1, Type IV pilus tip-associated adhesin PilY1 (COG3419): L6434_RS04315 (WP_236891528.1, 1149 aa), L6434_RS13405 (WP_236888566.1, 1522 aa), L6434_RS13435 (WP_236888572.1, 1458 aa), L6434_RS13465 (WP_236888578.1, 1496 aa), L6434_RS20005 (WP_236889892.1, 1004 aa), L6434_RS23725 (WP_236890604.1, 1282 aa), L6434_RS23750 (WP_236890609.1, 1379 aa)
Not found in this genome: EpsS (COG6003), GspN (COG6001), GspS (COG6002), PulJ (COG4795), FimV (COG3170), PilA (COG4969), PilJ (COG6004), PilX2 (COG6006), PilY2 (COG6005)
